# beta-Alanine metabolism - Gloeobacter morelensis
KEGG pathway gml00410
Organism: Gloeobacter morelensis (Prokaryotes > Bacteria > Cyanobacteriota > Gloeobacter)
Genes are placed on KEGG's reference pathway by orthology. The organism may not use every step.
Class: Metabolism > Metabolism of other amino acids

[Reactions]
- beta-Alanine <=> 3-Oxopropanoate. beta-Alanine + 2-Oxoglutarate <=> 3-Oxopropanoate + L-Glutamate (R00908, EC 2.6.1.19). Catalysed by 4-aminobutyrate aminotransferase: ISF26_21840.
- beta-Alanine => Pantothenate. ATP + (R)-Pantoate + beta-Alanine <=> AMP + Diphosphate + Pantothenate (R02473, EC 6.3.2.1). Catalysed by pantoate ligase / CMP/dCMP kinase: ISF26_08480.
- L-Aspartate => beta-Alanine. L-Aspartate <=> beta-Alanine + CO2 (R00489, EC 4.1.1.11). Catalysed by aspartate 1-decarboxylase: ISF26_13095, ISF26_14130.
